Archaella in Stutzerimonas stutzeri A1501

Genome GCF_000013785.1 (Gammaproteobacteria); 1 of 14 orthologous groups present.

- ArnR, Transcriptional regulator of archaellar expression ArnR (COG4742): PST_RS02660 (WP_011911750.1, 81 aa)
Not found in this genome: ArlA (COG1681), ArlJ (COG1955), ArlH (COG2874), ArlD (COG3351), ArlC (COG3352), ArlF (COG3353), ArlG (COG3354), AbfR1 (COG3355), ArlK (COG6082), ArlX (COG6090), CheF (COG2469), EarA (COG3373), TbsP (COG6084)
